A KEGG organism pathway
Organism: Dipodomys ordii (Ord's kangaroo rat) (Eukaryotes > Animals > Mammals > Rodents)
Derived from the reference map by orthology, which does not show that the pathway is active here.

[Reactions]
Capecitabine (JAN/USP/INN) => 5'-Deoxy-5-fluorocytidine. Capecitabine + H2O <=> 5'-Deoxy-5-fluorocytidine + 1-Pentanol + CO2 (R08220, EC 3.1.1.1). Catalysed by carboxylesterase 1: 105994407, 105994451; carboxylesterase 2: 105983009, 105982928, 105983010, 105983013, 105983014.
5'-Deoxy-5-fluorocytidine => Doxifluridine (JP19/INN). 5'-Deoxy-5-fluorocytidine + H2O <=> 5'-Deoxy-5-fluorouridine + Ammonia (R08221, EC 3.5.4.5). Catalysed by cytidine deaminase: 106002566, Cda (105997994).
Doxifluridine (JP19/INN) => Fluorouracil (JP19/USP/INN). 5'-Deoxy-5-fluorouridine + Orthophosphate <=> 5-FU + 5-Deoxyribose-1-phosphate (R08222, EC 2.4.2.4). Catalysed by thymidine phosphorylase: Tymp (105992717).
Fluorouracil (JP19/USP/INN) => 5,6-Dihydro-5-fluorouracil. 5-FU + NADPH + H+ <=> 5,6-Dihydro-5-fluorouracil + NADP+ (R08226, EC 1.3.1.2). Catalysed by dihydropyrimidine dehydrogenase (NADP+): Dpyd (106000801).
5,6-Dihydro-5-fluorouracil => alpha-Fluoro-beta-ureidopropionic acid. 5,6-Dihydro-5-fluorouracil + H2O <=> alpha-Fluoro-beta-ureidopropionic acid (R08227, EC 3.5.2.2). Catalysed by dihydropyrimidinase: Dpys (105982867).
alpha-Fluoro-beta-ureidopropionic acid => alpha-Fluoro-beta-alanine. alpha-Fluoro-beta-ureidopropionic acid + H2O <=> alpha-Fluoro-beta-alanine + CO2 + Ammonia (R08228, EC 3.5.1.6). Catalysed by beta-ureidopropionase: Upb1 (105984348).
Fluorouracil (JP19/USP/INN) <=> 5-Fluorouridine. 5-FU + alpha-D-Ribose 1-phosphate <=> 5-Fluorouridine + Orthophosphate (R08229, EC 2.4.2.3). Catalysed by uridine phosphorylase: Upp2 (105996493).
5-Fluorouridine => 5-Fluorouridine monophosphate. 5-Fluorouridine + ATP <=> 5-Fluorouridine monophosphate + ADP (R08232, EC 2.7.1.48). Catalysed by uridine kinase: Uckl1 (105996323), Uck1 (105989407), Uck2 (105989669).
5-Fluorouridine monophosphate => 5-Fluorouridine diphosphate. ATP + 5-Fluorouridine monophosphate <=> ADP + 5-Fluorouridine diphosphate (R11891, EC 2.7.4.14). Catalysed by UMP-CMP kinase: Cmpk1 (105986189).
5-Fluorouridine diphosphate => 5-Fluorodeoxyuridine diphosphate. 5-Fluorodeoxyuridine diphosphate + Thioredoxin disulfide + H2O <=> 5-Fluorouridine diphosphate + Thioredoxin (R11893, EC 1.17.4.1). Catalysed by ribonucleoside-diphosphate reductase subunit M1: Rrm1 (105984066); ribonucleoside-diphosphate reductase subunit M2: Rrm2b (105982864), Rrm2 (105983759).
5-Fluorodeoxyuridine diphosphate => 5-Fluorodeoxyuridine triphosphate. ATP + 5-Fluorodeoxyuridine diphosphate <=> ADP + 5-Fluorodeoxyuridine triphosphate (R11895, EC 2.7.4.6). Catalysed by nucleoside-diphosphate kinase: Nme7 (105985207), Nme3 (105981912), Nme6 (105994541), 106003147, 106003148.
5-Fluorodeoxyuridine triphosphate => 5-Fluorodeoxyuridine monophosphate. 5-Fluorodeoxyuridine triphosphate + H2O <=> 5-Fluorodeoxyuridine monophosphate + Diphosphate (R11896, EC 3.6.1.23). Catalysed by dUTP diphosphatase: Dut (105981206), 105999461.
5-Fluorodeoxyuridine monophosphate => 5-Fluorodeoxyuridine diphosphate. ATP + 5-Fluorodeoxyuridine monophosphate <=> ADP + 5-Fluorodeoxyuridine diphosphate (R11892, EC 2.7.4.14). Catalysed by UMP-CMP kinase: Cmpk1.
5-Fluorouridine diphosphate => 5-Fluorouridine triphosphate. ATP + 5-Fluorouridine diphosphate <=> ADP + 5-Fluorouridine triphosphate (R11894, EC 2.7.4.6). Catalysed by nucleoside-diphosphate kinase: Nme7, Nme3, Nme6, 106003147, 106003148.
Fluorouracil (JP19/USP/INN) <=> Floxuridine (USP/INN). 5-FU + 2-Deoxy-D-ribose 1-phosphate <=> 5-Fluorodeoxyuridine + Orthophosphate (R08230, EC 2.4.2.4). Catalysed by thymidine phosphorylase: Tymp.
Floxuridine (USP/INN) => 5-Fluorodeoxyuridine monophosphate. 5-Fluorodeoxyuridine + ATP <=> 5-Fluorodeoxyuridine monophosphate + ADP (R08233, EC 2.7.1.21). Catalysed by thymidine kinase: Tk2 (105982919), Tk1 (106000826).
Fluorouracil (JP19/USP/INN) => 5-Fluorouridine monophosphate. 5-FU + 5-Phospho-alpha-D-ribose 1-diphosphate <=> 5-Fluorouridine monophosphate + Diphosphate (R08231, EC 2.4.2.10). Catalysed by uridine monophosphate synthetase: Umps (105987970).
Mercaptopurine (INN) => 6-Thiourate. 6-Mercaptopurine + 2 H2O + 2 Oxygen <=> 6-Thiourate + 2 Hydrogen peroxide (R08235, EC 1.17.3.2). Catalysed by xanthine dehydrogenase/oxidase: Xdh (105983773).
Mercaptopurine (INN) => 6-Methylmercaptopurine. 6-Mercaptopurine + S-Adenosyl-L-methionine <=> 6-Methylmercaptopurine + S-Adenosyl-L-homocysteine (R08236, EC 2.1.1.67). Catalysed by thiopurine S-methyltransferase: Tpmt (105996366), 105988652.
6-Methylmercaptopurine => 6-Methylthiopurine 5'-monophosphate ribonucleotide. 6-Methylmercaptopurine + 5-Phospho-alpha-D-ribose 1-diphosphate <=> 6-Methylthiopurine 5'-monophosphate ribonucleotide + Diphosphate (R08238, EC 2.4.2.8). Catalysed by hypoxanthine phosphoribosyltransferase: Hprt1 (105986958).
Mercaptopurine (INN) => 6-Thioinosine-5'-monophosphate. 6-Mercaptopurine + 5-Phospho-alpha-D-ribose 1-diphosphate <=> 6-Thioinosine-5'-monophosphate + Diphosphate (R08237, EC 2.4.2.8). Catalysed by hypoxanthine phosphoribosyltransferase: Hprt1.
6-Thioinosine-5'-monophosphate => 6-Methylthiopurine 5'-monophosphate ribonucleotide. 6-Thioinosine-5'-monophosphate + S-Adenosyl-L-methionine <=> 6-Methylthiopurine 5'-monophosphate ribonucleotide + S-Adenosyl-L-homocysteine (R08239, EC 2.1.1.67). Catalysed by thiopurine S-methyltransferase: Tpmt, 105988652.
6-Thioinosine-5'-monophosphate => 6-Thioxanthine 5'-monophosphate. 6-Thioinosine-5'-monophosphate + NAD+ + H2O <=> 6-Thioxanthine 5'-monophosphate + NADH + H+ (R08240, EC 1.1.1.205). Catalysed by IMP dehydrogenase: Impdh1 (105988415), Impdh2 (105994605).
6-Thioxanthine 5'-monophosphate => 6-Thioguanosine monophosphate. 6-Thioxanthine 5'-monophosphate + ATP + L-Glutamine + H2O <=> 6-Thioguanosine monophosphate + AMP + Diphosphate + L-Glutamate (R08244, EC 6.3.5.2). Catalysed by GMP synthase (glutamine-hydrolysing): Gmps (105985627).
6-Thioguanosine monophosphate => 6-Methylthioguanosine monophosphate. 6-Thioguanosine monophosphate + S-Adenosyl-L-methionine <=> 6-Methylthioguanosine monophosphate + S-Adenosyl-L-homocysteine (R08246, EC 2.1.1.67). Catalysed by thiopurine S-methyltransferase: Tpmt, 105988652.
6-Mercaptopurine ribonucleoside triphosphate => 6-Thioinosine-5'-monophosphate. 6-Mercaptopurine ribonucleoside triphosphate + H2O <=> 6-Thioinosine-5'-monophosphate + Diphosphate (R08243, EC 3.6.1.66). Catalysed by XTP/dITP diphosphohydrolase: Itpa (105981672).
Tioguanine (INN) => 6-Thioguanosine monophosphate. Thioguanine + 5-Phospho-alpha-D-ribose 1-diphosphate <=> 6-Thioguanosine monophosphate + Diphosphate (R08245, EC 2.4.2.8). Catalysed by hypoxanthine phosphoribosyltransferase: Hprt1.
Isoniazid (JP19/USP/INN) => N-Acetylisoniazid. Acetyl-CoA + Isoniazid <=> CoA + N-Acetylisoniazid (R08248, EC 2.3.1.5). Catalysed by arylamine N-acetyltransferase: 105991867, 105992221, 105992232.
N-Acetylisoniazid => Isonicotinic acid + Acetylhydrazine. N-Acetylisoniazid + H2O <=> Acetylhydrazine + Isonicotinic acid (R08249, EC 3.1.1.1). Catalysed by carboxylesterase 1: 105994407, 105994451.
Acetylhydrazine => N,N'-Diacetylhydrazine. Acetyl-CoA + Acetylhydrazine <=> CoA + N,N'-Diacetylhydrazine (R08250, EC 2.3.1.5). Catalysed by arylamine N-acetyltransferase: 105991867, 105992221, 105992232.
Hydrazine => Acetylhydrazine. Acetyl-CoA + Hydrazine <=> CoA + Acetylhydrazine (R11902, EC 2.3.1.5). Catalysed by arylamine N-acetyltransferase: 105991867, 105992221, 105992232.
Acetylhydrazine => Hepatotoxins. Acetylhydrazine + NADPH + H+ + Oxygen <=> Hepatotoxins + NADP+ + H2O (R11904, EC 1.14.14.-). Catalysed by cytochrome P450 family 2 subfamily E1: 105998603, 106000254, 106001755.
Hepatotoxins => R-S-Glutathione. Hepatotoxins + Glutathione <=> R-S-Glutathione (R11905, EC 2.5.1.18). Catalysed by glutathione S-transferase: Mgst2 (105995680), Gsto2 (105986657), Gsto1 (105986770), Mgst1 (105992227), Gsta4 (105987712), 105987713, 105987814, 105987815, Mgst3 (105989689), 105984148, 105984357, 105984364, 105997418, 105997419, 105997436, 105997437, 105997438, 105997439, 105997442, 105997443, Gstm3 (105997484); glutathione S-transferase P: 105989131, 105989276.
Isoniazid (JP19/USP/INN) => Hydrazine + Isonicotinic acid. Isoniazid + H2O <=> Isonicotinic acid + Hydrazine (R08251, EC 3.1.1.1). Catalysed by carboxylesterase 1: 105994407, 105994451.
Irinotecan (INN) => SN-38. Irinotecan + H2O <=> SN-38 + 1,4'-Bipiperidine-1'-carboxylic acid (R08255, EC 3.1.1.1). Catalysed by carboxylesterase 1: 105994407, 105994451; carboxylesterase 2: 105983009, 105982928, 105983010, 105983013, 105983014.
SN-38 => SN38 glucuronide. SN-38 + UDP-glucuronate <=> SN38 glucuronide + UDP (R08259, EC 2.4.1.17). Catalysed by glucuronosyltransferase: 105980109, 105980125, 105980211, 105980274, 105980275, 105980276, 105988433, 105988435, Ugt2a1 (105988436), 105988494, 105988496, 105988497, 105988499, 105988500, 105988501, 105988504, 106002475, 106002724, 106002380.
SN38 glucuronide => SN-38. SN38 glucuronide + H2O <=> SN-38 + D-Glucuronate (R08260, EC 3.2.1.31). Catalysed by beta-glucuronidase: Gusb (105998493).
NPC => SN-38. NPC + H2O <=> SN-38 + 4-Amino-1-piperidinecarboxylic acid (R08258, EC 3.1.1.1). Catalysed by carboxylesterase 1: 105994407, 105994451; carboxylesterase 2: 105983009, 105982928, 105983010, 105983013, 105983014.
Isoniazid (JP19/USP/INN) => Isonicotinoyl radical. Isoniazid + Hydrogen peroxide <=> Isonicotinoyl radical + Diimine + 2 H2O (R11906, EC 1.11.2.2). Catalysed by myeloperoxidase: Mpo (105983334).

[Compounds on the reference map, across all species]
NAD+; NADP+; R-S-Glutathione; 6-Mercaptopurine; 5-Fluorodeoxyuridine monophosphate; 6-Thioinosine-5'-monophosphate; Hydrazine; Fluoroacetate; Azathioprine; Isoniazid; Isonicotinic acid; Acetylhydrazine; N-Acetylisoniazid; Thioguanine; 5-FU; SN-38; SN38 glucuronide; 5-Fluorodeoxyuridine; Capecitabine; Tegafur; 5'-Deoxy-5-fluorouridine; Carmofur; APC; NPC; 6-Thiourate; 6-Methylmercaptopurine; 6-Methylthiopurine 5'-monophosphate ribonucleotide; 6-Mercaptopurine ribonucleoside 5'-diphosphate; 6-Mercaptopurine ribonucleoside triphosphate; 6-Thioxanthine 5'-monophosphate; 6-Thioguanosine monophosphate; 6-Methylthioguanosine monophosphate; 1-Methyl-4-nitroimidazole; N,N'-Diacetylhydrazine; Isonicotinylglycine; Isoniazid pyruvate; Isoniazid alpha-ketoglutaric acid; 5,6-Dihydro-5-fluorouracil; alpha-Fluoro-beta-ureidopropionic acid; alpha-Fluoro-beta-alanine; 5-Fluorouridine; 5-Fluorouridine monophosphate; 5'-Deoxy-5-fluorocytidine; Irinotecan; 5-Fluorouridine diphosphate; 5-Fluorouridine triphosphate; 5-Fluorodeoxyuridine diphosphate; 5-Fluorodeoxyuridine triphosphate; Isonicotinoyl radical; Hepatotoxins; Isonicotinoyl-NAD adduct; Isonicotinoyl-NADP adduct

Name of this pathway: Drug metabolism - other enzymes - Dipodomys ordii (Ord's kangaroo rat)
KEGG pathway dord00983
Class: Metabolism > Xenobiotics biodegradation and metabolism
